LPS lipid A biosynthesis in Senegalia massiliensis

Class: Bacterial outer membrane biogenesis. Proteins placed by automatic annotation (unreviewed entries).

Member: glucosamine-1-phosphate N-acetyltransferase (EC 2.3.1.157); UDP-N-acetylglucosamine diphosphorylase (EC 2.7.7.23). Genes: glmU (D3Z33_11510, A0A845QX10)
  alpha-D-glucosamine 1-phosphate + acetyl-CoA = N-acetyl-alpha-D-glucosamine 1-phosphate + CoA + H(+) [RHEA:13725]
  N-acetyl-alpha-D-glucosamine 1-phosphate + UTP + H(+) = UDP-N-acetyl-alpha-D-glucosamine + diphosphate [RHEA:13509]
